EMBL GEMs Thiorhodococcus drewsii AZ1: Alternate Carbon Metabolism
Organism: Thiorhodococcus drewsii AZ1
57 reactions and 53 genes.
The model file names no subsystems; reactions are grouped by the subsystem or pathway that their identifiers have in BiGG, VMH, KEGG or MetaCyc, so a group may be only a fragment of its pathway.

1. Arabinose-5-phosphate isomerase (A5PISO), EC 5.3.1.13
   D-Ribulose 5-phosphate <-> D-Arabinose 5-phosphate  (cytosol)
   Genes: WP_007041067.1

2. N-acetylmuramate 6-phosphate hydrolase (ACM6PH), EC 4.2.1.126
   N-acetylmuramate 6-phosphate + H2O -> N-Acetyl-D-glucosamine 6-phosphate + D-Lactate  (cytosol)

3. N-Acetylneuraminate lyase (ACNML), EC 4.1.3.3
   N-Acetylneuraminate -> N-Acetyl-D-mannosamine + Pyruvate  (cytosol)

4. Methylisocitrate lyase (MCITL2), EC 4.1.3.30
   Methylisocitrate <-> Pyruvate + Succinate  (cytosol)
   Genes: WP_007038959.1

5. 3-oxoacid CoA-transferase (Succinyl-CoA: 3-methylbutanoate) (OCOAT2r)
   Succinyl-CoA + 3-Methylbutanoic acid <-> Succinate + Isovaleryl-CoA  (cytosol)

6. 4-methyl-2-oxopentaoate dehydrogenase (ferredoxin) (VOR1b)
   4-Methyl-2-oxopentanoate + Coenzyme A + Ferredoxin (oxidized form 4:2) <-> CO2 + H+ + Isovaleryl-CoA + Ferredoxin (reduced form 4:2)  (cytosol)

7. Alcohol dehydrogenase (methanol) (ALCD1), EC 1.1.1.244
   Methanol + Nicotinamide adenine dinucleotide <-> Formaldehyde + H+ + Nicotinamide adenine dinucleotide - reduced  (cytosol)
   Genes: WP_007041498.1

8. Alcohol dehydrogenase (butanol) (ALCD4), EC 1.1.1, 1.1.1.-
   Nicotinamide adenine dinucleotide + Butanol <-> Butanal + H+ + Nicotinamide adenine dinucleotide - reduced  (cytosol)
   Genes: WP_007041498.1

9. Aldehyde dehydrogenase (phenylacetaldehyde, NAD) (ALDD19xr), EC 1.2.1.5
   H2O + Nicotinamide adenine dinucleotide + Phenylacetaldehyde <-> 2 H+ + Nicotinamide adenine dinucleotide - reduced + Phenylacetic acid  (cytosol)
   Genes: WP_007040206.1

10. Phenylacetate-CoA ligase (PACCOAL), EC 6.2.1.30
   ATP + Coenzyme A + Phenylacetic acid -> AMP + Phenylacetyl-CoA + Diphosphate  (cytosol)
   Genes: WP_007040298.1 or WP_007040300.1 or WP_050984683.1

11. Aldehyde dehydrogenase (propanal, NADP) (ALDD3y)
   H2O + Nicotinamide adenine dinucleotide phosphate + Propanal -> 2 H+ + Nicotinamide adenine dinucleotide phosphate - reduced + Propionate (n-C3:0)  (cytosol)
   Genes: WP_007039297.1

12. Acetate-CoA ligase (ADP-forming) (ACCOAL), EC 6.2.1.13
   ATP + Coenzyme A + Propionate (n-C3:0) -> ADP + Phosphate + Propanoyl-CoA  (cytosol)
   Genes: WP_007042105.1

13. 2-methylcitrate synthase (MCITS), EC 2.3.3.5
   H2O + Oxaloacetate + Propanoyl-CoA -> 2-Methylcitrate + Coenzyme A + H+  (cytosol)
   Genes: WP_007038958.1

14. 2-methylcitrate dehydratase (MCITD), EC 4.2.1.79
   2-Methylcitrate -> Cis-2-Methylaconitate + H2O  (cytosol)
   Genes: WP_007038957.1

15. 2-methylisocitrate dehydratase (MICITDr), EC 4.2.1.99
   Cis-2-Methylaconitate + H2O <-> Methylisocitrate  (cytosol)
   Genes: WP_007039034.1

16. Phosphate acetyltransferase (PTA2), EC 2.3.1.8
   Phosphate + Propanoyl-CoA -> Coenzyme A + Propanoyl phosphate  (cytosol)
   Genes: WP_007040277.1

17. Propionate kinase (PPAKr), EC 2.7.2.15
   ADP + Propanoyl phosphate <-> ATP + Propionate (n-C3:0)  (cytosol)
   Genes: WP_007040276.1

18. L-fucose isomerase (ARABDI), EC 5.3.1.3
   D Arabinose <-> D-Ribulose  (cytosol)
   Genes: WP_007041581.1

19. 3,5-cyclic-nucleotide phosphodiesterase (CDGUNPD)
   H2O + Cyclic diguanosine monophosphate -> H+ + 5-Phosphoguanylyl(3->5)guanosine  (cytosol)
   Genes: WP_007039100.1 or WP_007039416.1 or WP_007040027.1 or WP_007040193.1 or WP_007040601.1 or WP_007041300.1 or WP_007041756.1 or WP_007041760.1 or WP_007042465.1 or WP_007042541.1 or WP_007043003.1

20. Cytidine hydrolase (CYTDH), EC 3.2.2.8
   Cytidine + H2O -> Cytosine + D-Ribose  (cytosol)

21. Ribokinase (RBK), EC 2.7.1.15
   ATP + D-Ribose -> ADP + H+ + Alpha-D-Ribose 5-phosphate  (cytosol)
   Genes: WP_007039377.1 or WP_007039927.1

22. Phosphopentomutase (PPM), EC 5.4.2, 5.4.2.2, 5.4.2.7
   Alpha-D-Ribose 1-phosphate <-> Alpha-D-Ribose 5-phosphate  (cytosol)
   Genes: WP_007039958.1

23. D(-)-tartrate dehydratase (DTARTD), EC 4.2.1.81
   D-tartrate -> H2O + Oxaloacetate  (cytosol)
   Genes: WP_007039435.1

24. Fructose-1-phosphate kinase (FRUK), EC 2.7.1.56
   ATP + D-Fructose 1-phosphate -> ADP + D-Fructose 1,6-bisphosphate + H+  (cytosol)
   Genes: WP_007039555.1

25. Glycerol-3-phosphate dehydrogenase (NADP) (G3PD2), EC 1.1.1.94
   Glycerol 3-phosphate + Nicotinamide adenine dinucleotide phosphate <-> Dihydroxyacetone phosphate + H+ + Nicotinamide adenine dinucleotide phosphate - reduced  (cytosol)
   Genes: WP_007040880.1

26. Alkaline phosphatase (ALKP), EC 3.1.3.2
   Dihydroxyacetone phosphate + H2O -> Dihydroxyacetone + Phosphate  (cytosol)
   Genes: WP_007042568.1

27. 4-hydroxy-2-oxopentanoate aldolase (HOPNTAL), EC 4.1.3.39
   4-Hydroxy-2-oxopentanoate -> Acetaldehyde + Pyruvate  (cytosol)
   Genes: WP_007042350.1

28. Aldehyde dehydrogenase (acetaldehyde, NAD) (ALDD2x), EC 1.2.1.5
   Acetaldehyde + H2O + Nicotinamide adenine dinucleotide -> Acetate + 2 H+ + Nicotinamide adenine dinucleotide - reduced  (cytosol)
   Genes: WP_007039297.1

29. Aldehyde dehydrogenase (acetaldehyde, NADP) (ALDD2y), EC 1.2.1.5
   Acetaldehyde + H2O + Nicotinamide adenine dinucleotide phosphate -> Acetate + 2 H+ + Nicotinamide adenine dinucleotide phosphate - reduced  (cytosol)
   Genes: WP_007039297.1

30. Hydroxypyruvate reductase (NADH) (HPYRRx), EC 1.1.1.81
   H+ + Hydroxypyruvate + Nicotinamide adenine dinucleotide - reduced -> (R)-Glycerate + Nicotinamide adenine dinucleotide  (cytosol)
   Genes: WP_007041898.1

31. Lactaldehyde dehydrogenase (LCADi), EC 1.2.1.22
   H2O + L-Lactaldehyde + Nicotinamide adenine dinucleotide -> 2 H+ + L-Lactate + Nicotinamide adenine dinucleotide - reduced  (cytosol)
   Genes: WP_007039297.1

32. Lacaldehyde reductase (S-propane-1,2-diol forming) (LCARS), EC 1.1.1.77
   H+ + L-Lactaldehyde + Nicotinamide adenine dinucleotide - reduced <-> (S)-Propane-1,2-diol + Nicotinamide adenine dinucleotide  (cytosol)

33. Phosphoglycolate phosphatase (PGLYCP), EC 3.1.3.18
   2-Phosphoglycolate + H2O -> Glycolate + Phosphate  (cytosol)
   Genes: WP_007039127.1 or WP_007039381.1 or WP_007039682.1 or WP_007041338.1

34. Glycolate oxidase (GLYCTO2)
   Glycolate + Ubiquinone-8 -> Glyoxylate + Ubiquinol-8  (cytosol)
   Genes: (WP_007040332.1 and WP_007043009.1) or (WP_007040331.1 and WP_007040332.1 and WP_007043009.1)

35. Glycolate oxidase (GLYCTO3)
   Glycolate + Menaquinone 8 -> Glyoxylate + Menaquinol 8  (cytosol)
   Genes: (WP_007040332.1 and WP_007043009.1) or (WP_007040331.1 and WP_007040332.1 and WP_007043009.1)

36. Glycolate oxidase (GLYCTO4)
   2-Demethylmenaquinone 8 + Glycolate -> 2-Demethylmenaquinol 8 + Glyoxylate  (cytosol)
   Genes: (WP_007040332.1 and WP_007043009.1) or (WP_007040331.1 and WP_007040332.1 and WP_007043009.1)

37. Phosphomannomutase (PMANM), EC 5.4.2.8
   D-Mannose 1-phosphate <-> D-Mannose 6-phosphate  (cytosol)
   Genes: WP_007041081.1

38. Mannose-6-phosphate isomerase (MAN6PI), EC 5.3.1.8
   D-Mannose 6-phosphate <-> D-Fructose 6-phosphate  (cytosol)
   Genes: WP_007040910.1

39. Sucrose hydrolyzing enzyme (SUCR), EC 3.2.1.48
   H2O + Sucrose -> D-Fructose + D-Glucose  (cytosol)

40. Hexokinase (D-fructose:ATP) (HEX7), EC 2.7.1.4
   ATP + D-Fructose -> ADP + D-Fructose 6-phosphate + H+  (cytosol)
   Genes: WP_007041623.1 or WP_007042085.1

41. UDPglucose 4-epimerase (UDPG4E), EC 5.1.3.2
   UDPglucose <-> UDPgalactose  (cytosol)
   Genes: WP_007041659.1 or WP_040845680.1

42. Xylose isomerase (XYLI1), EC 5.3.1.5
   D-Xylose <-> D-Xylulose  (cytosol)

43. Xylulokinase (XYLK), EC 2.7.1.17
   ATP + D-Xylulose -> ADP + H+ + D-Xylulose 5-phosphate  (cytosol)
   Genes: WP_007041560.1

44. Amylomaltase (maltotriose) (AMALT1), EC 2.4.1.25
   Maltose + Maltotriose -> D-Glucose + Maltotetraose  (cytosol)
   Genes: WP_007042476.1

45. Amylomaltase (maltotetraose) (AMALT2), EC 2.4.1.25
   Maltose + Maltotetraose -> D-Glucose + Maltopentaose  (cytosol)
   Genes: WP_007042476.1

46. Amylomaltase (maltopentaose) (AMALT3), EC 2.4.1.25
   Maltose + Maltopentaose -> D-Glucose + Maltohexaose  (cytosol)
   Genes: WP_007042476.1

47. Amylomaltase (maltohexaose) (AMALT4), EC 2.4.1.25
   Maltose + Maltohexaose -> D-Glucose + Maltoheptaose  (cytosol)
   Genes: WP_007042476.1

48. Maltodextrin glucosidase (maltoheptaose) (MLTG5), EC 3.2.1.20
   H2O + Maltoheptaose -> D-Glucose + Maltohexaose  (cytosol)

49. Maltodextrin glucosidase (maltohexaose) (MLTG4), EC 3.2.1.20
   H2O + Maltohexaose -> D-Glucose + Maltopentaose  (cytosol)

50. Maltodextrin phosphorylase (maltopentaose) (MLTP1), EC 2.4.1.1
   Maltopentaose + Phosphate <-> D-Glucose 1-phosphate + Maltotetraose  (cytosol)

51. Phosphoglucomutase (PGMT), EC 5.4.2.5
   D-Glucose 1-phosphate <-> D-Glucose 6-phosphate  (cytosol)
   Genes: WP_007041338.1 or WP_007041889.1

52. Maltooligosyltrehalose synthase (maltotetraose) (MOTS1)
   Maltotetraose -> Maltosyltrehalose  (cytosol)

53. Maltooligosyltrehalose trehalohydrolase (maltosyltrehalose) (MOTH1)
   H2O + Maltosyltrehalose -> Maltose + Trehalose  (cytosol)

54. Maltose trehalose isomerase (MTI), EC 5.4.99.16
   Trehalose <-> Maltose  (cytosol)
   Genes: WP_007042086.1

55. Alpha,alpha-trehalase (TREH), EC 3.2.1.28
   H2O + Trehalose -> 2 D-Glucose  (cytosol)
   Genes: WP_050984714.1

56. Maltooligosyltrehalose synthase (maltopentaose) (MOTS2)
   Maltopentaose -> Maltotriosyltrehalose  (cytosol)

57. Maltooligosyltrehalose trehalohydrolase (maltotriosyltrehalose) (MOTH2)
   H2O + Maltotriosyltrehalose -> Maltotriose + Trehalose  (cytosol)